Organism: Helicobacter pylori 26695, genome GCF_000307795.1 (Campylobacterota); 3 of 10 orthologous groups of one pathway present.

- ThrA, Homoserine dehydrogenase (COG0460; EC 1.1.1.3): C694_RS04185 (WP_000746824.1, 421 aa)
  (1) L-homoserine + NAD(+) = L-aspartate 4-semialdehyde + NADH + H(+). (2) L-homoserine + NADP(+) = L-aspartate 4-semialdehyde + NADPH + H(+)
- MetC, Cystathionine gamma-synthase (COG0626; EC 2.5.1.48): C694_RS00560 (WP_001242837.1, 380 aa)
  O-succinyl-L-homoserine + L-cysteine = L,L-cystathionine + succinate + H(+)
- MetK, S-adenosylmethionine synthetase (COG0192; EC 2.5.1.6): C694_RS01015 (WP_000655178.1, 385 aa)
  L-methionine + ATP + H2O = S-adenosyl-L-methionine + phosphate + diphosphate
Not found in this genome: MetA (COG1897), MET2 (COG2021), MET17 (COG2873), MetE (COG0620), MetH1 (COG0646), MetH2 (COG1410), MetK2 (COG1812)

Pathway or system: Methionine biosynthesis.
